L-isoleucine biosynthesis in Ramlibacter montanisoli

Class: Amino-acid biosynthesis. Proteins placed by automatic annotation (unreviewed entries).

Sub-pathway: L-isoleucine from 2-oxobutanoate
Step 1 of 4: acetolactate synthase (EC 2.2.1.6). Genes: ilvN (HK415_08625, A0A849K429), HK415_08630 (A0A849KGD5)
  2 pyruvate + H(+) = (2S)-2-acetolactate + CO2 [RHEA:25249]
Step 2 of 4: ketol-acid reductoisomerase (NADP(+)) (EC 1.1.1.86); ketol-acid reductoisomerase [NAD(P)(+)] (EC 1.1.1.383). Genes: ilvC (HK415_08620, A0A849KEU2)
  (2R)-2,3-dihydroxy-3-methylbutanoate + NADP(+) = (2S)-2-acetolactate + NADPH + H(+) [RHEA:22068]
  (2R,3R)-2,3-dihydroxy-3-methylpentanoate + NADP(+) = (S)-2-ethyl-2-hydroxy-3-oxobutanoate + NADPH + H(+) [RHEA:13493]
Step 3 of 4: dihydroxy-acid dehydratase (EC 4.2.1.9). Genes: ilvD (HK415_10450, A0A849KBI1)
  (2R)-2,3-dihydroxy-3-methylbutanoate = 3-methyl-2-oxobutanoate + H2O [RHEA:24809]
  (2R,3R)-2,3-dihydroxy-3-methylpentanoate = (S)-3-methyl-2-oxopentanoate + H2O [RHEA:27694]
Step 4 of 4: branched-chain-amino-acid transaminase (EC 2.6.1.42). Genes: ilvE (HK415_18080, A0A849KII9)
  L-isoleucine + 2-oxoglutarate = (S)-3-methyl-2-oxopentanoate + L-glutamate [RHEA:24801]
  L-valine + 2-oxoglutarate = 3-methyl-2-oxobutanoate + L-glutamate [RHEA:24813]
  L-leucine + 2-oxoglutarate = 4-methyl-2-oxopentanoate + L-glutamate [RHEA:18321]
